A KEGG organism pathway
Organism: Frankia alni (Prokaryotes > Bacteria > Actinomycetota > Frankia)
The steps and any description are KEGG's general ones. This genome's genes are matched to them by orthology.

[Reactions]
  3-Hydroxyanthranilate => Cinnavalininate. 2 3-Hydroxyanthranilate + 4 Oxygen <=> Cinnavalininate + 2 Superoxide + 2 Hydrogen peroxide + 2 H+ (R02670, EC 1.11.1.6). Catalysed by catalase: katA (FRAAL3167), katB (FRAAL3889).
  Indole-3-acetaldehyde => Indole-3-acetate. Indole-3-acetaldehyde + NAD+ + H2O <=> Indole-3-acetate + NADH + H+ (R02678, EC 1.2.1.3). Catalysed by aldehyde dehydrogenase (NAD+): FRAAL0315, FRAAL1388, FRAAL2632, FRAAL2896, aldH (FRAAL3375), FRAAL3552, FRAAL4114, FRAAL4196, FRAAL4757, FRAAL5273.
  (Indol-3-yl)acetamide => Indole-3-acetate. (Indol-3-yl)acetamide + H2O <=> Indole-3-acetate + Ammonia (R03096, EC 3.5.1.4). Catalysed by amidase: FRAAL0363, FRAAL3665, FRAAL4260, FRAAL6013, FRAAL6173.
  2-Oxoadipate => Glutaryl-CoA. 2-Oxoadipate + CoA + NAD+ <=> Glutaryl-CoA + CO2 + NADH + H+ (R01933, EC 1.2.1.-). Catalysed by dihydrolipoyl dehydrogenase: lpd (FRAAL3607), lpdA (FRAAL5151).
  Acetoacetyl-CoA => Acetyl-CoA. 2 Acetyl-CoA <=> CoA + Acetoacetyl-CoA (R00238, EC 2.3.1.9). Catalysed by acetyl-CoA C-acetyltransferase: FRAAL2509, FRAAL2618, FRAAL3092, FRAAL3517, FRAAL3973, FRAAL4765, atoB (FRAAL5910), FRAAL6774.
  5-Hydroxyindoleacetaldehyde => 5-Hydroxyindoleacetate. 5-Hydroxyindoleacetaldehyde + NAD+ + H2O <=> 5-Hydroxyindoleacetate + H+ + NADH (R04903, EC 1.2.1.3). Catalysed by aldehyde dehydrogenase (NAD+): FRAAL0315, FRAAL1388, FRAAL2632, FRAAL2896, aldH, FRAAL3552, FRAAL4114, FRAAL4196, FRAAL4757, FRAAL5273.

The pathway described above: Tryptophan metabolism - Frankia alni
KEGG pathway fal00380
Class: Metabolism > Amino acid metabolism
